One subsystem of 1702285.3 (emmamglass/ProbioticsAndWomensHealth), a genome-scale metabolic model of Intestinimonas gabonensis: 4 reactions and 1 gene.
The model file names no subsystems; reactions are grouped by the subsystem or pathway that their identifiers have in BiGG, VMH, KEGG or MetaCyc, so a group may be only a fragment of its pathway.

reaction | equation | compartment | EC | gene rule | PMID
(-)-Limonene,NADPH:oxygen oxidoreductase (6-hydroxylating) | Limonene + NADPH + O2 + H+ → (-)-trans-Carveol + H2O + NADP | cytosol | 1.14.13.48 | ag:AAC25032 | -
Carveol Dehydrogenase | NADP + (-)-trans-Carveol ⇌ Carvol + NADPH + H+ | cytosol | 1.1.1.243 | ag:AAC25032 | -
(-)-Limonene,NADPH:oxygen oxidoreductase (7-hydroxylating) | NADPH + O2 + H+ + Limonene → Perillyl alcohol + H2O + NADP | cytosol | 1.14.13.49 | ag:AAC25032 | -
Geranyl-Diphosphate Diphosphate-Lyase [Cyclizing, (-)-Endo-Fenchol-Forming] | H2O + Geranyldiphosphate ⇌ Fenchyl alcohol + PPi + H+ | cytosol | 4.2.3.10 | - | -

Subsystem: Monoterpenoid biosynthesis